Gut microbiome atlas model msp_0857: D-Glutamine and D-glutamate metabolism
Organism: unclassified Muribaculaceae (metagenomic species pangenome msp_0857)
4 reactions.
The model file names no subsystems; reactions are grouped by the subsystem or pathway that their identifiers have in BiGG, VMH, KEGG or MetaCyc, so a group may be only a fragment of its pathway.

1. L-Glutamate racemase (rxn00193), EC 5.1.1.3
   L-Glutamate <=> D-Glutamate  (cytosol)

2. UDP-N-acetylmuramoyl-L-alanine:D-glutamate ligase(ADP-forming) (rxn02008), EC 6.3.2.9
   ATP + D-Glutamate + UDP-N-acetylmuramoyl-L-alanine => ADP + Phosphate + H+ + UDP-N-acetylmuramoyl-L-alanyl-D-glutamate  (cytosol)

3. D-Glutamine amidohydrolase (rxn01153), EC 3.5.1.2, 3.5.1.35, 3.5.1.38
   H2O + D-Glutamine => NH3 + D-Glutamate  (cytosol)

4. UDP-N-acetylmuramate:L-alanine ligase (ADP-forming) (rxn02286), EC 6.3.2.8
   ATP + L-Alanine + UDP-MurNAc => ADP + Phosphate + H+ + UDP-N-acetylmuramoyl-L-alanine  (cytosol)